Tetrahydrofolate biosynthesis in Agrocybe pediades

Class: Cofactor biosynthesis. Proteins placed by automatic annotation (unreviewed entries).

Sub-pathway: 4-aminobenzoate from chorismate
Step 1 of 2: aminodeoxychorismate synthase (EC 2.6.1.85). Genes: D9613_002236 (A0A8H4R5T6)
  chorismate + L-glutamine = 4-amino-4-deoxychorismate + L-glutamate [RHEA:11672]

Sub-pathway: 7,8-dihydrofolate from 2-amino-4-hydroxy-6-hydroxymethyl-7,8-dihydropteridine diphosphate and 4-aminobenzoate
Step 1 of 2: dihydropteroate synthase (EC 2.5.1.15); 2-amino-4-hydroxy-6-hydroxymethyldihydropteridine diphosphokinase (EC 2.7.6.3). Genes: D9613_011145 (A0A8H4VLW3)
  (7,8-dihydropterin-6-yl)methyl diphosphate + 4-aminobenzoate = 7,8-dihydropteroate + diphosphate [RHEA:19949]
  6-hydroxymethyl-7,8-dihydropterin + ATP = (7,8-dihydropterin-6-yl)methyl diphosphate + AMP + H(+) [RHEA:11412]

Not placed at a step:
Other members. Genes: D9613_001788 (A0A8H4VVF2)
